Peptidoglycan recycling in Shimia litoralis

Class: Cell wall biogenesis. Proteins placed by automatic annotation (unreviewed entries).

Member: anhydro-N-acetylmuramic acid kinase (EC 2.7.1.170). Genes: anmK (FAP39_10140, A0A4U7N5P4)
  1,6-anhydro-N-acetyl-beta-muramate + ATP + H2O = N-acetyl-D-muramate 6-phosphate + ADP + H(+) [RHEA:24952]
